Methylglyoxal degradation in Zasmidium cellare ATCC 36951

Class: Secondary metabolite metabolism. Proteins placed by automatic annotation (unreviewed entries).

Sub-pathway: (R)-lactate from methylglyoxal
Step 1 of 2: lactoylglutathione lyase (EC 4.4.1.5). Genes: M409DRAFT_63643 (A0A6A6CVY8)
  (R)-S-lactoylglutathione = methylglyoxal + glutathione [RHEA:19069]
Step 2 of 2: hydroxyacylglutathione hydrolase (EC 3.1.2.6). Genes: M409DRAFT_28377 (A0A6A6C573)
  an S-(2-hydroxyacyl)glutathione + H2O = a 2-hydroxy carboxylate + glutathione + H(+) [RHEA:21864]
